Vitamin B6 metabolism - Coturnix japonica (Japanese quail)
KEGG pathway cjo00750
Organism: Coturnix japonica (Japanese quail) (Eukaryotes > Animals > Birds > Galliformes)
Derived from the reference map by orthology, which does not show that the pathway is active here.
Class: Metabolism > Metabolism of cofactors and vitamins

[Reactions]
* 2-Oxo-3-hydroxy-4-phosphobutanoate <=> O-Phospho-4-hydroxy-L-threonine. O-Phospho-4-hydroxy-L-threonine + 2-Oxoglutarate <=> 2-Oxo-3-hydroxy-4-phosphobutanoate + L-Glutamate (R05085, EC 2.6.1.52). Catalysed by phosphoserine aminotransferase: PSAT1 (107306236).
* Pyridoxal => Pyridoxal phosphate. ATP + Pyridoxal <=> ADP + Pyridoxal phosphate (R00174, EC 2.7.1.35). Catalysed by pyridoxine kinase: PDXK (107324072).
* Pyridoxal phosphate => Pyridoxal. Pyridoxal phosphate + H2O <=> Pyridoxal + Orthophosphate (R00173, EC 3.1.3.74). Catalysed by pyridoxal phosphatase: PDXP (107313943); pyridoxal phosphate phosphatase PHOSPHO2: PHOSPHO2 (107316687).
* Pyridoxal => 4-Pyridoxate. Pyridoxal + Oxygen + H2O <=> 4-Pyridoxate + Hydrogen peroxide (R01709, EC 1.2.3.1). Catalysed by aldehyde oxidase: AOX1 (107316537).
* Pyridoxine => Pyridoxine phosphate. ATP + Pyridoxine <=> ADP + Pyridoxine phosphate (R01909, EC 2.7.1.35). Catalysed by pyridoxine kinase: PDXK.
* Pyridoxine phosphate => Pyridoxine. Pyridoxine + Orthophosphate <=> Pyridoxine phosphate + H2O (R01911, EC 3.1.3.74). Catalysed by pyridoxal phosphatase: PDXP; pyridoxal phosphate phosphatase PHOSPHO2: PHOSPHO2.
* Pyridoxamine => Pyridoxamine phosphate. ATP + Pyridoxamine <=> ADP + Pyridoxamine phosphate (R02493, EC 2.7.1.35). Catalysed by pyridoxine kinase: PDXK.
* Pyridoxamine phosphate => Pyridoxamine. Pyridoxamine + Orthophosphate <=> Pyridoxamine phosphate + H2O (R02494, EC 3.1.3.74). Catalysed by pyridoxal phosphatase: PDXP; pyridoxal phosphate phosphatase PHOSPHO2: PHOSPHO2.
